Organism: Capsicum annuum
Source: MapMan bin assignment (PLAZA 5.0)

Genes assigned to this bin (1):
- CAN.G1129.49

MapMan bin: Vesicle trafficking > post-Golgi trafficking > vesicle tethering > Golgin-mediated tethering > golgin (GC2)
Identifier: 22.3.4.10.4
Parent bin: Vesicle trafficking > post-Golgi trafficking > vesicle tethering > Golgin-mediated tethering
